Organism: Dianthus caryophyllus
Source: PlantRegMap
Method: promoter scan with the factor's binding motif, no further support

Genes with the motif in their promoter (1042):
Dca15933 Dca61973 Dca17508 Dca23862 Dca22384 Dca57532 Dca14480 Dca38102 Dca58376 Dca45062 Dca25913 Dca814 Dca34148 Dca54252 Dca43713 Dca29715 Dca25724 Dca3309 Dca54829 Dca50641 Dca4620 Dca11993 Dca57152 Dca29837 Dca18608
Dca57714 Dca2136 Dca53592 Dca35873 Dca8970 Dca43414 Dca27275 Dca30109 Dca4929 Dca32427 Dca34692 Dca10406 Dca7564 Dca32076 Dca30417 Dca57369 Dca40279 Dca25919 Dca1060 Dca57380 Dca10305 Dca8686 Dca44560 Dca25723 Dca9188
Dca37826 Dca12357 Dca20310 Dca36115 Dca38868 Dca2204 Dca44668 Dca13805 Dca51003 Dca45929 Dca54969 Dca27814 Dca27010 Dca2978 Dca16700 Dca20227 Dca56333 Dca10792 Dca45996 Dca34873 Dca16475 Dca44054 Dca31274 Dca30522 Dca16669
Dca9509 Dca50164 Dca54320 Dca11397 Dca52488 Dca7904 Dca492 Dca39513 Dca58740 Dca36675 Dca28367 Dca54381 Dca50737 Dca35276 Dca31846 Dca37337 Dca47869 Dca16491 Dca23322 Dca41033 Dca6449 Dca22509 Dca52911 Dca2742 Dca46717
Dca8296 Dca50888 Dca521 Dca2511 Dca39890 Dca60264 Dca43141 Dca41778 Dca13317 Dca42078 Dca1509 Dca2740 Dca52016 Dca59219 Dca23647 Dca52166 Dca59122 Dca133 Dca10254 Dca56991 Dca53831 Dca20194 Dca32951 Dca38738 Dca59087
Dca58814 Dca22743 Dca18120 Dca8391 Dca28953 Dca5764 Dca1599 Dca522 Dca28308 Dca16070 Dca7114 Dca8748 Dca57458 Dca13560 Dca48469 Dca33666 Dca55978 Dca32328 Dca1762 Dca1445 Dca45069 Dca55615 Dca30587 Dca33550 Dca56058
Dca11970 Dca29709 Dca4340 Dca40333 Dca55148 Dca29016 Dca49187 Dca38100 Dca214 Dca45520 Dca5945 Dca50996 Dca12585 Dca3751 Dca826 Dca42917 Dca38093 Dca19458 Dca22422 Dca52039 Dca35247 Dca584 Dca27675 Dca60925 Dca21801
Dca31391 Dca61410 Dca49368 Dca27137 Dca55882 Dca42848 Dca44982 Dca54026 Dca13185 Dca3211 Dca32646 Dca47458 Dca44756 Dca18993 Dca12423 Dca21055 Dca41988 Dca42005 Dca13288 Dca53059 Dca30025 Dca38916 Dca35375 Dca60274 Dca31342
Dca23488 Dca62549 Dca52714 Dca28621 Dca57442 Dca2916 Dca11500 Dca2965 Dca15264 Dca53307 Dca58451 Dca13476 Dca45891 Dca50644 Dca15025 Dca55596 Dca11209 Dca35960 Dca15266 Dca32382 Dca11690 Dca42424 Dca14041 Dca59034 Dca62256
Dca25920 Dca17764 Dca22270 Dca35014 Dca5014 Dca24583 Dca27363 Dca17140 Dca13816 Dca7362 Dca6627 Dca5714 Dca62168 Dca15840 Dca58168 Dca59962 Dca58918 Dca42342 Dca53898 Dca14257 Dca1168 Dca49210 Dca40696 Dca17726 Dca59035
Dca19383 Dca45600 Dca41295 Dca37182 Dca59312 Dca11637 Dca20247 Dca22232 Dca53838 Dca16316 Dca10271 Dca26731 Dca39484 Dca41363 Dca40519 Dca19434 Dca34639 Dca26306 Dca48658 Dca30171 Dca747 Dca50280 Dca47147 Dca2981 Dca44729
Dca28636 Dca57743 Dca36982 Dca61913 Dca15252 Dca51669 Dca46370 Dca31322 Dca51837 Dca51079 Dca40547 Dca41615 Dca55194 Dca38921 Dca19978 Dca16769 Dca20637 Dca49905 Dca8638 Dca21074 Dca61277 Dca20230 Dca51081 Dca51139 Dca25983
Dca56216 Dca38754 Dca2931 Dca49407 Dca15315 Dca54369 Dca40452 Dca26776 Dca10889 Dca34069 Dca53867 Dca47353 Dca39081 Dca2988 Dca52056 Dca18380 Dca48039 Dca7999 Dca47412 Dca54973 Dca49687 Dca22738 Dca39426 Dca19236 Dca60840
Dca47041 Dca33232 Dca5314 Dca21415 Dca34082 Dca29783 Dca53985 Dca49709 Dca15497 Dca37205 Dca20023 Dca29777 Dca8009 Dca4703 Dca22398 Dca22680 Dca55417 Dca36515 Dca44839 Dca22584 Dca12415 Dca51950 Dca36862 Dca61141 Dca17295
Dca20898 Dca29716 Dca1755 Dca8406 Dca19352 Dca5920 Dca52222 Dca62164 Dca60628 Dca60375 Dca14696 Dca4888 Dca42815 Dca25962 Dca23688 Dca2885 Dca59326 Dca33456 Dca29712 Dca39060 Dca53215 Dca54262 Dca37722 Dca32788 Dca57598
Dca16915 Dca50431 Dca28885 Dca24431 Dca26739 Dca62566 Dca24514 Dca4158 Dca59536 Dca58407 Dca12004 Dca1907 Dca57668 Dca5960 Dca28160 Dca44271 Dca41577 Dca21237 Dca16248 Dca58748 Dca46632 Dca18525 Dca3026 Dca60896 Dca41303
Dca3301 Dca6211 Dca22181 Dca38708 Dca18005 Dca13273 Dca44012 Dca21619 Dca12968 Dca45521 Dca31041 Dca2924 Dca51020 Dca47842 Dca47097 Dca54654 Dca41788 Dca29206 Dca18238 Dca10045 Dca50118 Dca45188 Dca9049 Dca26514 Dca28884
Dca48565 Dca5422 Dca43127 Dca44983 Dca16352 Dca19623 Dca20273 Dca14524 Dca40915 Dca11486 Dca1174 Dca12866 Dca14473 Dca39978 Dca60393 Dca7814 Dca38005 Dca50251 Dca7258 Dca9166 Dca2634 Dca43167 Dca34707 Dca42590 Dca61263
Dca43799 Dca45338 Dca45554 Dca58112 Dca33754 Dca26877 Dca20611 Dca25518 Dca59013 Dca7267 Dca8272 Dca36498 Dca26782 Dca51110 Dca5936 Dca22165 Dca39771 Dca28447 Dca34677 Dca51628 Dca3725 Dca62626 Dca27464 Dca32809 Dca10380
Dca44154 Dca55242 Dca44503 Dca58355 Dca17867 Dca46481 Dca11733 Dca4448 Dca26652 Dca38134 Dca40703 Dca44998 Dca22769 Dca15083 Dca34089 Dca5354 Dca44787 Dca41902 Dca38756 Dca59684 Dca27312 Dca38814 Dca20115 Dca1440 Dca28082
Dca54234 Dca57046 Dca44761 Dca13703 Dca48357 Dca15756 Dca32130 Dca6799 Dca17210 Dca34233 Dca53915 Dca37209 Dca46330 Dca49846 Dca39168 Dca54246 Dca4878 Dca55128 Dca1707 Dca11110 Dca34090 Dca25984 Dca18576 Dca28639 Dca7289
Dca59618 Dca26905 Dca30239 Dca60824 Dca16958 Dca32011 Dca12842 Dca926 Dca4579 Dca30671 Dca31597 Dca26655 Dca20480 Dca16607 Dca23851 Dca31292 Dca34239 Dca54253 Dca8038 Dca41986 Dca8025 Dca22559 Dca4881 Dca15680 Dca23718
Dca37083 Dca46051 Dca59511 Dca37835 Dca41990 Dca43643 Dca37443 Dca61948 Dca33697 Dca20641 Dca14198 Dca6794 Dca19634 Dca35593 Dca5523 Dca40405 Dca34942 Dca48567 Dca54899 Dca58807 Dca6758 Dca32845 Dca49968 Dca51697 Dca4557
Dca48385 Dca12918 Dca56564 Dca58797 Dca25494 Dca51021 Dca52285 Dca29379 Dca33077 Dca48804 Dca55977 Dca39258 Dca47660 Dca3447 Dca9481 Dca44090 Dca33029 Dca45189 Dca15354 Dca59768 Dca38055 Dca50441 Dca13866 Dca2014 Dca19503
Dca12884 Dca16566 Dca61149 Dca51312 Dca34683 Dca31530 Dca11937 Dca4079 Dca9882 Dca20955 Dca50216 Dca24972 Dca5995 Dca48691 Dca24134 Dca6548 Dca61824 Dca51114 Dca13580 Dca17104 Dca8794 Dca38619 Dca38460 Dca48801 Dca34402
Dca10120 Dca24202 Dca5572 Dca2979 Dca23097 Dca58284 Dca54350 Dca24968 Dca22943 Dca6767 Dca54629 Dca22997 Dca53015 Dca37139 Dca16046 Dca53296 Dca53021 Dca19870 Dca62618 Dca59838 Dca52646 Dca23604 Dca57386 Dca40760 Dca50117
Dca43124 Dca10725 Dca47104 Dca50046 Dca7403 Dca50768 Dca61357 Dca49069 Dca20554 Dca875 Dca58201 Dca11356 Dca60780 Dca2494 Dca30765 Dca31758 Dca35432 Dca17889 Dca53790 Dca57010 Dca39528 Dca15602 Dca28648 Dca49310 Dca58715
Dca47355 Dca43410 Dca48446 Dca39995 Dca51176 Dca37351 Dca59072 Dca8439 Dca49211 Dca29896 Dca19024 Dca13436 Dca34640 Dca40506 Dca34001 Dca49701 Dca8087 Dca33998 Dca30339 Dca31664 Dca47427 Dca44836 Dca41214 Dca34551 Dca59541
Dca54577 Dca9684 Dca45643 Dca20264 Dca9750 Dca37978 Dca41780 Dca6170 Dca6966 Dca28029 Dca33761 Dca61369 Dca5681 Dca2273 Dca30864 Dca45298 Dca49108 Dca18551 Dca33431 Dca16581 Dca36513 Dca22210 Dca61245 Dca45266 Dca18936
Dca46673 Dca26017 Dca43495 Dca25315 Dca52456 Dca55946 Dca10732 Dca31147 Dca41111 Dca28380 Dca5865 Dca35025 Dca55861 Dca47786 Dca1894 Dca30902 Dca13157 Dca23194 Dca31823 Dca5003 Dca51490 Dca39969 Dca34443 Dca40267 Dca57402
Dca49024 Dca49748 Dca24013 Dca9690 Dca23273 Dca44114 Dca52734 Dca55488 Dca55045 Dca10493 Dca21867 Dca46243 Dca20260 Dca738 Dca62443 Dca12405 Dca43148 Dca31225 Dca15764 Dca59388 Dca28666 Dca31063 Dca42681 Dca14536 Dca3554
Dca6105 Dca244 Dca16058 Dca43566 Dca14023 Dca31045 Dca58066 Dca4898 Dca35437 Dca32681 Dca942 Dca17241 Dca6915 Dca11984 Dca35296 Dca19825 Dca41704 Dca56089 Dca40201 Dca33802 Dca56605 Dca39909 Dca9227 Dca44600 Dca39047
Dca45804 Dca5411 Dca57257 Dca35181 Dca16453 Dca13522 Dca44061 Dca37730 Dca14419 Dca30334 Dca41947 Dca43965 Dca39974 Dca14140 Dca38869 Dca9450 Dca21212 Dca54154 Dca26699 Dca20509 Dca12020 Dca843 Dca25485 Dca19815 Dca60282
Dca30475 Dca15161 Dca62491 Dca55536 Dca24426 Dca26802 Dca58331 Dca4071 Dca9541 Dca38222 Dca18151 Dca130 Dca11502 Dca54796 Dca41903 Dca54498 Dca7221 Dca5522 Dca33792 Dca3057 Dca62587 Dca19418 Dca57403 Dca32257 Dca43063
Dca54904 Dca7905 Dca10557 Dca20685 Dca14040 Dca54413 Dca22558 Dca53869 Dca11143 Dca40981 Dca18121 Dca24231 Dca15281 Dca49182 Dca16433 Dca59463 Dca32135 Dca24465 Dca58880 Dca15351 Dca17238 Dca23388 Dca11986 Dca24304 Dca45542
Dca32277 Dca20648 Dca19476 Dca36568 Dca28294 Dca35742 Dca53309 Dca41440 Dca42308 Dca16150 Dca9230 Dca23740 Dca45387 Dca60552 Dca30599 Dca32232 Dca31416 Dca49330 Dca41541 Dca18197 Dca24488 Dca35137 Dca9950 Dca19018 Dca34603
Dca46530 Dca3927 Dca20459 Dca6676 Dca24048 Dca61823 Dca45412 Dca18612 Dca26459 Dca40469 Dca13600 Dca34875 Dca42786 Dca37836 Dca6812 Dca40334 Dca59616 Dca25924 Dca52614 Dca27584 Dca32931 Dca30625 Dca55107 Dca62494 Dca24203
Dca50202 Dca49534 Dca31760 Dca38110 Dca16615 Dca6419 Dca55593 Dca38359 Dca8483 Dca14944 Dca12588 Dca44091 Dca33727 Dca26810 Dca3546 Dca24238 Dca31507 Dca44587 Dca10497 Dca14188 Dca61308 Dca41376 Dca26893 Dca62556 Dca28543
Dca20817 Dca20791 Dca10384 Dca50285 Dca8156 Dca37186 Dca50035 Dca30340 Dca3014 Dca40453 Dca47504 Dca61425 Dca13020 Dca32272 Dca61307 Dca15736 Dca29946 Dca2397 Dca57113 Dca46286 Dca52261 Dca49693 Dca62306 Dca25959 Dca41421
Dca53896 Dca60386 Dca53697 Dca57316 Dca11249 Dca33302 Dca42709 Dca21906 Dca41714 Dca6430 Dca28391 Dca52080 Dca59676 Dca6781 Dca31665 Dca45960 Dca61842 Dca6886 Dca48668 Dca41991 Dca19748 Dca32627 Dca7346 Dca41904 Dca25922
Dca45758 Dca5866 Dca48074 Dca8852 Dca41009 Dca60183 Dca20725 Dca52084 Dca4247 Dca13652 Dca59704 Dca37317 Dca9231 Dca50464 Dca9565 Dca55423 Dca23381 Dca59623 Dca33102 Dca35194 Dca29339 Dca34861 Dca52545 Dca30232 Dca24015
Dca29376 Dca9993 Dca6925 Dca45465 Dca15972 Dca1212 Dca10216 Dca46587 Dca40291 Dca9781 Dca20048 Dca45461 Dca4471 Dca21035 Dca60646 Dca791 Dca42782

Regulon: Dca31222 targets
